(R)-pantothenate biosynthesis in Ferrimonas lipolytica

Class: Cofactor biosynthesis. Proteins placed by automatic annotation (unreviewed entries).

Sub-pathway: (R)-pantoate from 3-methyl-2-oxobutanoate
Step 1 of 2: 3-methyl-2-oxobutanoate hydroxymethyltransferase (EC 2.1.2.11). Genes: panB (HER31_12730, A0A6H1UF12)
  (6R)-5,10-methylene-5,6,7,8-tetrahydrofolate + 3-methyl-2-oxobutanoate + H2O = 2-dehydropantoate + (6S)-5,6,7,8-tetrahydrofolate [RHEA:11824]
Step 2 of 2: 2-dehydropantoate 2-reductase (EC 1.1.1.169). Genes: HER31_00945 (A0A6H1UAC6), HER31_03885 (A0A6H1UAP1)
  (R)-pantoate + NADP(+) = 2-dehydropantoate + NADPH + H(+) [RHEA:16233]

Sub-pathway: beta-alanine from L-aspartate
Step 1 of 1: aspartate 1-decarboxylase (EC 4.1.1.11). Genes: panD (HER31_12740, A0A6H1UF06)
  L-aspartate + H(+) = beta-alanine + CO2 [RHEA:19497]

Sub-pathway: (R)-pantothenate from (R)-pantoate and beta-alanine
Step 1 of 1: pantoate--beta-alanine ligase (AMP-forming) (EC 6.3.2.1). Genes: panC (HER31_12735, A0A6H1UHJ2)
  (R)-pantoate + beta-alanine + ATP = (R)-pantothenate + AMP + diphosphate + H(+) [RHEA:10912]
